A KEGG organism pathway
Organism: Acinetobacter sp. BHS4 (Prokaryotes > Bacteria > other Gammaproteobacteria > Acinetobacter)
Genes are placed on KEGG's reference pathway by orthology. The organism may not use every step.

Reaction sequence 1 (genes listed for only part of it)
(1) L-Aspartate => Iminoaspartate. L-Aspartate + Oxygen <=> Iminoaspartate + Hydrogen peroxide (R00481, EC 1.4.3.16). Catalysed by L-aspartate oxidase: nadB (KIP84_04780). Alternatively: L-Aspartate + NAD+ <=> Iminoaspartate + NADH + H+ (R07410, EC 1.4.1.21). Catalysed by aspartate dehydrogenase: KIP84_13740. Alternatively: L-Aspartate + NADP+ <=> Iminoaspartate + NADPH + H+ (R07407, EC 1.4.1.21). Catalysed by aspartate dehydrogenase: KIP84_13740.
(2) Iminoaspartate => Quinolinate. Quinolinate + 2 H2O + Orthophosphate <=> Iminoaspartate + Glycerone phosphate (R04292, EC 2.5.1.72). Catalysed by quinolinate synthase: nadA (KIP84_15025).
(3) Quinolinate => Nicotinate D-ribonucleotide. Nicotinate D-ribonucleotide + Diphosphate + CO2 <=> Quinolinate + 5-Phospho-alpha-D-ribose 1-diphosphate (R03348, EC 2.4.2.19). Catalysed by nicotinate-nucleotide pyrophosphorylase (carboxylating): KIP84_18340.
(4) Nicotinate D-ribonucleotide <=> Deamino-NAD+. Reaction R03005. No gene is listed for this step.
(5) Deamino-NAD+ => NAD+. ATP + Deamino-NAD+ + L-Glutamine + H2O <=> AMP + Diphosphate + NAD+ + L-Glutamate (R00257, EC 6.3.5.1). Catalysed by NAD+ synthase (glutamine-hydrolysing): KIP84_14255.

Further reactions
  Succinate semialdehyde => Succinate. Succinate semialdehyde + NAD+ + H2O <=> Succinate + NADH + H+ (R00713, EC 1.2.1.16). Catalysed by succinate-semialdehyde dehydrogenase / glutarate-semialdehyde dehydrogenase: KIP84_01035, KIP84_14275.
  Succinate semialdehyde => Succinate. Succinate semialdehyde + NADP+ + H2O <=> Succinate + NADPH + H+ (R00714, EC 1.2.1.16, 1.2.1.79). Catalysed by succinate-semialdehyde dehydrogenase / glutarate-semialdehyde dehydrogenase: KIP84_01035, KIP84_14275.
  Nicotinate D-ribonucleotide <=> Nicotinate. Nicotinate D-ribonucleotide + Diphosphate + ADP + Orthophosphate <=> Nicotinate + 5-Phospho-alpha-D-ribose 1-diphosphate + ATP + H2O + H+ (R01724, EC 6.3.4.21). Catalysed by nicotinate phosphoribosyltransferase: pncB (KIP84_00500).
  Nicotinate D-ribonucleotide => Nicotinate D-ribonucleoside. Nicotinate D-ribonucleotide + H2O <=> Nicotinate D-ribonucleoside + Orthophosphate (R03346, EC 3.1.3.5). Catalysed by 5'-nucleotidase: KIP84_08810; 5'/3'-nucleotidase: surE (KIP84_05230).
  Deamino-NAD+ => Nicotinate D-ribonucleotide. Deamino-NAD+ + H2O <=> AMP + Nicotinate D-ribonucleotide (R03004, EC 3.6.1.22, 3.6.1.9). Catalysed by NAD+ diphosphatase: nudC (KIP84_03720), nudC (KIP84_13195); nucleoside triphosphate diphosphatase: mazG (KIP84_15490).
  Nicotinamide => Nicotinate. Nicotinamide + H2O <=> Nicotinate + Ammonia (R01268, EC 3.5.1.19). Catalysed by nicotinamidase/pyrazinamidase: pncA (KIP84_00310).
  NAD+ => Nicotinamide D-ribonucleotide. NAD+ + H2O <=> AMP + Nicotinamide D-ribonucleotide (R00103, EC 3.6.1.22, 3.6.1.9). Catalysed by NAD+ diphosphatase: nudC; nucleoside triphosphate diphosphatase: mazG.
  NAD+ => NADP+. ATP + NAD+ <=> ADP + NADP+ (R00104, EC 2.7.1.23). Catalysed by NAD+ kinase: KIP84_05860.
  NAD+ <=> NADP+. NADPH + NAD+ <=> NADP+ + NADH (R00112, EC 1.6.1.1). Catalysed by NAD(P) transhydrogenase: sthA (KIP84_05615).
  NAD+ => Nicotinamide. NAD+ + Histone N6-acetyl-L-lysine + H2O <=> Nicotinamide + Histone-L-lysine + O-Acetyl-ADP-ribose + H+ (R10633, EC 2.3.1.286). Catalysed by NAD-dependent protein deacetylase/lipoamidase: KIP84_09795.
  NAD+ => Nicotinamide. NAD+ + Protein N6-acetyl-L-lysine + H2O <=> Nicotinamide + Protein lysine + O-Acetyl-ADP-ribose + H+ (R10634, EC 2.3.1.286). Catalysed by NAD-dependent protein deacetylase/lipoamidase: KIP84_09795.
  NAD+ <=> NADP+. NADPH + NAD+ + H+ <=> NADP+ + NADH + H+ (R13176, EC 7.1.1.1). Catalysed by proton-translocating NAD(P)+ transhydrogenase subunit alpha: KIP84_15575, KIP84_15580; proton-translocating NAD(P)+ transhydrogenase subunit beta: KIP84_15570.
  Nicotinamide D-ribonucleotide <=> Nicotinamide. Nicotinamide D-ribonucleotide + Diphosphate <=> Nicotinamide + 5-Phospho-alpha-D-ribose 1-diphosphate (R01271, EC 2.4.2.12). Catalysed by nicotinamide phosphoribosyltransferase: KIP84_08545.
  Nicotinamide D-ribonucleotide => Nicotinate D-ribonucleotide. Nicotinamide D-ribonucleotide + H2O <=> Nicotinate D-ribonucleotide + Ammonia (R02322, EC 3.5.1.42). Catalysed by nicotinamide-nucleotide amidase: KIP84_12300.
  Nicotinamide D-ribonucleotide => Nicotinamide-beta-riboside. Nicotinamide D-ribonucleotide + H2O <=> Nicotinamide-beta-riboside + Orthophosphate (R02323, EC 3.1.3.5). Catalysed by 5'-nucleotidase: KIP84_08810; 5'/3'-nucleotidase: surE.

Compounds on the reference map, across all species
NAD+; NADP+; Pyruvate; Succinate; L-Aspartate; Glycerone phosphate; Fumarate; Nicotinamide; Propanoate; Succinate semialdehyde; Nicotinate; 4-Aminobutanoate; Nicotinamide D-ribonucleotide; Nicotine; Deamino-NAD+; 2,3-Dimethylmaleate; 6-Hydroxynicotinate; (S)-6-Hydroxynicotine; 2,5-Dihydroxypyridine; Nicotinate D-ribonucleotide; 6-Hydroxypseudooxynicotine; Maleic acid; Maleamate; Methylitaconate; 1-Methylnicotinamide; 2-Methyleneglutarate; (R)-6-Hydroxynicotine; 2,6-Dihydroxypyridine; Nicotinamide-beta-riboside; 2,3,6-Trihydroxypyridine; (2R,3S)-2,3-Dimethylmalate; Quinolinate; 6-Oxo-1,4,5,6-tetrahydronicotinate; Nicotinurate; Iminoaspartate; Nicotinate D-ribonucleoside; N1-Methyl-2-pyridone-5-carboxamide; N1-Methyl-4-pyridone-5-carboxamide; 1-Methylpyrrolinium; 2,6-Dihydroxynicotinate; 2,6-Dihydroxypseudooxynicotine; 4-Methylaminobutyrate; 2,6-Dihydroxy-N-methylmyosmine; Blue pigment; 2-Formylglutarate; (R)-Nicotine; (S)-2-(Hydroxymethyl)glutarate; N-Formylmaleamic acid; 4-Oxo-1-(3-pyridyl)-1-butanone; 3-Succinoylpyridine; 6-Hydroxy-3-succinoylpyridine; Pseudooxynicotine; 3,3'-Bipyridine-2,2',5,5',6,6'-hexol; 5-(N-Methyl-4,5-dihydro-1H-pyrrol-2-yl)pyridin-2-ol; N-Methylmyosmine

This pathway is Nicotinate and nicotinamide metabolism - Acinetobacter sp. BHS4.
KEGG pathway acie00760
Class: Metabolism > Metabolism of cofactors and vitamins

Related pathways
  Citrate cycle (TCA cycle); Alanine, aspartate and glutamate metabolism; Tryptophan metabolism; Pyruvate metabolism; C5-Branched dibasic acid metabolism
